Pathway: Carbapenem biosynthesis - Thiomicrospira microaerophila
KEGG pathway tmh00332
Organism: Thiomicrospira microaerophila (Prokaryotes > Bacteria > other Gammaproteobacteria > Thiomicrospira)
Projected from a reference pathway through KEGG orthologs, so not all of it need apply to this organism.
Class: Metabolism > Biosynthesis of other secondary metabolites

[Reactions]
L-Glutamate => L-Glutamyl 5-phosphate. ATP + L-Glutamate <=> ADP + L-Glutamyl 5-phosphate (R00239, EC 2.7.2.11). Catalysed by glutamate 5-kinase: JX580_09340.
L-Glutamyl 5-phosphate => L-Glutamate 5-semialdehyde. L-Glutamate 5-semialdehyde + Orthophosphate + NADP+ <=> L-Glutamyl 5-phosphate + NADPH + H+ (R03313, EC 1.2.1.41). Catalysed by glutamate-5-semialdehyde dehydrogenase: JX580_04660.
